Glycerophospholipid metabolism in Salmonella enterica subsp enterica serovar Agona str 01 O 05 (part 2 of 2)
Subsystem of AGORA2 Salmonella enterica subsp enterica serovar Agona str 01 O 05, a genome-scale metabolic model of Salmonella enterica subsp enterica serovar Agona str 01 O 05, version 2.01. It holds 205 reactions and 68 genes.

105. anteisoheptadecanoyl-phosphatidylserine decarboxylase (PSDAI17), EC 4.1.1.65
   H+ + Phosphatidylserine (14-methyl-hexadecanoyl, anteiso-C17) → CO2 + Phosphatidylethanolamine (14-methyl-hexadecanoyl, anteiso-C17)  (cytosol)
   Genes: SA01_RS18535

106. isotetradecanoyl-glycerol-3-phosphate O-acyltransferase (G3PATI14), EC 2.3.1.15
   Glycerol 3-phosphate + H+ + fa1coa,Iso-C14:0 CoA Isotetradecanoyl-CoA → 1-isotetradecanoyl-sn-glycerol 3-phosphate (12-methyl-tridecanoyl, iso-C14) + CoA  (cytosol)
   Genes: (WP_001272784.1 or SA01_RS14685) or (SA01_RS19990 and SA01_RS25435)

107. isotetradecanoyl-1-acylglycerol-3-phosphate O-acyltransferase (ACOAAGPATI14), EC 2.3.1.51
   1-isotetradecanoyl-sn-glycerol 3-phosphate (12-methyl-tridecanoyl, iso-C14) + fa1coa,Iso-C14:0 CoA Isotetradecanoyl-CoA → CoA + H+ + 1,2-diisotetradecanoyl-sn-glycerol 3-phosphate (12-methyl-tridecanoyl, iso-C14)  (cytosol)
   Genes: SA01_RS23985 or WP_000965730.1

108. isotetradecanoyl-phosphatidate cytidylyltransferase (DASYNI14), EC 2.7.7.41
   CTP + H+ + 1,2-diisotetradecanoyl-sn-glycerol 3-phosphate (12-methyl-tridecanoyl, iso-C14) → CDP-1,2-diisotetradecanoylglycerol (12-methyl-tridecanoyl, iso-C14) + Diphosphate  (cytosol)
   Genes: SA01_RS26800 or WP_000922422.1

109. isotetradecanoyl-CDPdiacylglycerolsn-glycerol-3-phosphate 3-phosphatidyltransferase (PGSAI14), EC 2.7.8.5
   CDP-1,2-diisotetradecanoylglycerol (12-methyl-tridecanoyl, iso-C14) + Glycerol 3-phosphate → CMP + H+ + Phosphatidylglycerophosphate (12-methyltridecanoyl, iso-C14)  (cytosol)
   Genes: SA01_RS13690 or WP_001160192.1

110. isotetradecanoyl-Phosphatidylglycerophosphate phosphohydrolase (PGPPI14), EC 3.1.3.27
   H2O + Phosphatidylglycerophosphate (12-methyltridecanoyl, iso-C14) → Phosphatidylglycerol (12-methyltridecanoyl, iso-C14) + phosphate  (cytosol)
   Genes: (WP_000154063.1 or SA01_RS16610) or (WP_000948651.1 or SA01_RS17275)

111. isotetradecanoyl-CDPdiacylglycerol-serine O-phosphatidyltransferase (PSSAI14), EC 2.7.8.8
   CDP-1,2-diisotetradecanoylglycerol (12-methyl-tridecanoyl, iso-C14) + L-serine → CMP + H+ + Phosphatidylserine (12-methyl-tridecanoyl, iso-C14)  (cytosol)
   Genes: SA01_RS11505

112. isotetradecanoyl-phosphatidylserine decarboxylase (PSDI14), EC 4.1.1.65
   H+ + Phosphatidylserine (12-methyl-tridecanoyl, iso-C14) → CO2 + Phosphatidylethanolamine (12-methyl-tridecanoyl, iso-C14)  (cytosol)
   Genes: SA01_RS18535

113. isopentadecanoyl-glycerol-3-phosphate O-acyltransferase (G3PATI15), EC 2.3.1.15
   Glycerol 3-phosphate + H+ + fa3coa,Iso-C15:0 CoA Isopentadecanoyl-CoA → 1-isopentadecanoyl-sn-glycerol 3-phosphate (13-methyl-tetradecanoyl, iso-C15) + CoA  (cytosol)
   Genes: (WP_001272784.1 or SA01_RS14685) or (SA01_RS19990 and SA01_RS25435)

114. isopentadecanoyl-1-acylglycerol-3-phosphate O-acyltransferase (ACOAAGPATI15), EC 2.3.1.51
   1-isopentadecanoyl-sn-glycerol 3-phosphate (13-methyl-tetradecanoyl, iso-C15) + fa3coa,Iso-C15:0 CoA Isopentadecanoyl-CoA → CoA + H+ + 1,2-diisopentadecanoyl-sn-glycerol 3-phosphate (13-methyl-tetradecanoyl, iso-C15)  (cytosol)
   Genes: WP_000965730.1 or SA01_RS23985

115. isopentadecanoyl-phosphatidate cytidylyltransferase (DASYNI15), EC 2.7.7.41
   CTP + H+ + 1,2-diisopentadecanoyl-sn-glycerol 3-phosphate (13-methyl-tetradecanoyl, iso-C15) → CDP-1,2-diisopentadecanoylglycerol (13-methyl-tetradecanoyl, iso-C15) + Diphosphate  (cytosol)
   Genes: SA01_RS26800 or WP_000922422.1

116. isopentadecanoyl-CDPdiacylglycerolsn-glycerol-3-phosphate 3-phosphatidyltransferase (PGSAI15), EC 2.7.8.5
   CDP-1,2-diisopentadecanoylglycerol (13-methyl-tetradecanoyl, iso-C15) + Glycerol 3-phosphate → CMP + H+ + Phosphatidylglycerophosphate (13-methyltetradecanoyl, iso-C15)  (cytosol)
   Genes: SA01_RS13690 or WP_001160192.1

117. isopentadecanoyl-Phosphatidylglycerophosphate phosphohydrolase (PGPPI15), EC 3.1.3.27
   H2O + Phosphatidylglycerophosphate (13-methyltetradecanoyl, iso-C15) → Phosphatidylglycerol (13-methyltetradecanoyl, iso-C15) + phosphate  (cytosol)
   Genes: (SA01_RS16610 or WP_000154063.1) or (SA01_RS17275 or WP_000948651.1)

118. isopentadecanoyl-CDPdiacylglycerol-serine O-phosphatidyltransferase (PSSAI15), EC 2.7.8.8
   CDP-1,2-diisopentadecanoylglycerol (13-methyl-tetradecanoyl, iso-C15) + L-serine → CMP + H+ + Phosphatidylserine (13-methyl-tetradecanoyl, iso-C15)  (cytosol)
   Genes: SA01_RS11505

119. isopentadecanoyl-phosphatidylserine decarboxylase (PSDI15), EC 4.1.1.65
   H+ + Phosphatidylserine (13-methyl-tetradecanoyl, iso-C15) → CO2 + Phosphatidylethanolamine (13-methyl-tetradecanoyl, iso-C15)  (cytosol)
   Genes: SA01_RS18535

120. isohexadecanoyl-glycerol-3-phosphate O-acyltransferase (G3PATI16), EC 2.3.1.15
   Glycerol 3-phosphate + H+ + fa6coa,Iso-C16:0 CoA Isohexadecanoyl-CoA → 1-isohexadecanoyl-sn-glycerol 3-phosphate (14-methyl-pentadecanoyl, iso-C16) + CoA  (cytosol)
   Genes: (WP_001272784.1 or SA01_RS14685) or (SA01_RS25435 and SA01_RS19990)

121. isohexadecanoyl-1-acylglycerol-3-phosphate O-acyltransferase (ACOAAGPATI16), EC 2.3.1.51
   1-isohexadecanoyl-sn-glycerol 3-phosphate (14-methyl-pentadecanoyl, iso-C16) + fa6coa,Iso-C16:0 CoA Isohexadecanoyl-CoA → CoA + H+ + 1,2-diisohexadecanoyl-sn-glycerol 3-phosphate (14-methyl-pentadecanoyl, iso-C16)  (cytosol)
   Genes: WP_000965730.1 or SA01_RS23985

122. isohexadecanoyl-phosphatidate cytidylyltransferase (DASYNI16), EC 2.7.7.41
   CTP + H+ + 1,2-diisohexadecanoyl-sn-glycerol 3-phosphate (14-methyl-pentadecanoyl, iso-C16) → CDP-1,2-diisohexadecanoylglycerol (14-methyl-pentadecanoyl, iso-C16) + Diphosphate  (cytosol)
   Genes: SA01_RS26800 or WP_000922422.1

123. isohexadecanoyl-CDPdiacylglycerolsn-glycerol-3-phosphate 3-phosphatidyltransferase (PGSAI16), EC 2.7.8.5
   CDP-1,2-diisohexadecanoylglycerol (14-methyl-pentadecanoyl, iso-C16) + Glycerol 3-phosphate → CMP + H+ + Phosphatidylglycerophosphate (14-methylpentadecanoyl, iso-C16)  (cytosol)
   Genes: SA01_RS13690 or WP_001160192.1

124. isohexadecanoyl-Phosphatidylglycerophosphate phosphohydrolase (PGPPI16), EC 3.1.3.27
   H2O + Phosphatidylglycerophosphate (14-methylpentadecanoyl, iso-C16) → Phosphatidylglycerol (14-methylpentadecanoyl, iso-C16) + phosphate  (cytosol)
   Genes: (WP_000154063.1 or SA01_RS16610) or (SA01_RS17275 or WP_000948651.1)

125. isohexadecanoyl-CDPdiacylglycerol-serine O-phosphatidyltransferase (PSSAI16), EC 2.7.8.8
   CDP-1,2-diisohexadecanoylglycerol (14-methyl-pentadecanoyl, iso-C16) + L-serine → CMP + H+ + Phosphatidylserine (14-methyl-pentadecanoyl, iso-C16)  (cytosol)
   Genes: SA01_RS11505

126. isohexadecanoyl-phosphatidylserine decarboxylase (PSDI16), EC 4.1.1.65
   H+ + Phosphatidylserine (14-methyl-pentadecanoyl, iso-C16) → CO2 + Phosphatidylethanolamine (14-methyl-pentadecanoyl, iso-C16)  (cytosol)
   Genes: SA01_RS18535

127. isoheptadecanoyl-glycerol-3-phosphate O-acyltransferase (G3PATI17), EC 2.3.1.15
   Glycerol 3-phosphate + fa11coa, Iso-C17:0 CoA Isoheptadecanoyl-CoA → 1-isoheptadecanoyl-sn-glycerol 3-phosphate (15-methyl-hexadecanoyl, iso-C17) + CoA  (cytosol)
   Genes: (WP_001272784.1 or SA01_RS14685) or (SA01_RS19990 and SA01_RS25435)

128. isoheptadecanoyl-1-acylglycerol-3-phosphate O-acyltransferase (ACOAAGPATI17), EC 2.3.1.51
   1-isoheptadecanoyl-sn-glycerol 3-phosphate (15-methyl-hexadecanoyl, iso-C17) + fa11coa, Iso-C17:0 CoA Isoheptadecanoyl-CoA → CoA + 1,2-diisoheptadecanoyl-sn-glycerol 3-phosphate (15-methyl-hexadecanoyl, iso-C17)  (cytosol)
   Genes: WP_000965730.1 or SA01_RS23985

129. isoheptadecanoyl-phosphatidate cytidylyltransferase (DASYNI17), EC 2.7.7.41
   CTP + H+ + 1,2-diisoheptadecanoyl-sn-glycerol 3-phosphate (15-methyl-hexadecanoyl, iso-C17) → CDP-1,2-diisoheptadecanoylglycerol (15-methyl-hexadecanoyl, iso-C17) + Diphosphate  (cytosol)
   Genes: SA01_RS26800 or WP_000922422.1

130. isoheptadecanoyl-CDPdiacylglycerolsn-glycerol-3-phosphate 3-phosphatidyltransferase (PGSAI17), EC 2.7.8.5
   CDP-1,2-diisoheptadecanoylglycerol (15-methyl-hexadecanoyl, iso-C17) + Glycerol 3-phosphate → CMP + H+ + Phosphatidylglycerophosphate (15-methyl-hexadecanoyl, iso-C17)  (cytosol)
   Genes: WP_001160192.1 or SA01_RS13690

131. isoheptadecanoyl-Phosphatidylglycerophosphate phosphohydrolase (PGPPI17), EC 3.1.3.27
   H2O + Phosphatidylglycerophosphate (15-methyl-hexadecanoyl, iso-C17) → Phosphatidylglycerol (15-methyl-hexadecanoyl, iso-C17) + phosphate  (cytosol)
   Genes: (SA01_RS16610 or WP_000154063.1) or (SA01_RS17275 or WP_000948651.1)

132. isoheptadecanoyl-CDPdiacylglycerol-serine O-phosphatidyltransferase (PSSAI17), EC 2.7.8.8
   CDP-1,2-diisoheptadecanoylglycerol (15-methyl-hexadecanoyl, iso-C17) + L-serine → CMP + H+ + Phosphatidylserine (15-methyl-hexadecanoyl, iso-C17)  (cytosol)
   Genes: SA01_RS11505

133. isoheptadecanoyl-phosphatidylserine decarboxylase (PSDI17), EC 4.1.1.65
   H+ + Phosphatidylserine (15-methyl-hexadecanoyl, iso-C17) → CO2 + Phosphatidylethanolamine (15-methyl-hexadecanoyl, iso-C17)  (cytosol)
   Genes: SA01_RS18535

134. Glycerol-3-Phosphate Dehydrogenase (NAD) (G3PD1), EC 1.1.1.94
   Glycerol 3-phosphate + NAD+ ⇌ Dihydroxyacetone phosphate + H+ + NADH  (cytosol)
   Genes: SA01_RS21910 or SA01_RS21910

135. Alkaline Phosphatase (ALKP), EC 3.1.3.1
   Dihydroxyacetone phosphate + H2O → glycerone + phosphate  (cytosol)
   Genes: WP_000217910.1 or WP_000985574.1

136. Acyl-CoA:glycerone-phosphate O-acyltransferase (GPOAT)
   Acyl coenzyme A + Dihydroxyacetone phosphate ⇌ 1-acylglycerone 3-phosphate(2-) + CoA + H+  (cytosol)
   Genes: WP_001122767.1 or SA01_RS14955

137. glycerol-3-phosphate dehydrogenase (NADP) (G3PD2), EC 1.1.1.94
   Glycerol 3-phosphate + NADP+ → Dihydroxyacetone phosphate + H+ + NADPH  (cytosol)
   Genes: SA01_RS21910 or SA01_RS21910

138. glycerol-3-phosphate dehydrogenase (ubiquinone-8) (G3PD5), EC 1.1.99.5
   Glycerol 3-phosphate + Ubiquinone-8 → Dihydroxyacetone phosphate + Ubiquinol-8  (cytosol)
   Genes: WP_000448178.1

139. glycerol-3-phosphate dehydrogenase (menaquinone-8) (G3PD6), EC 1.1.99.5
   Glycerol 3-phosphate + Menaquinone 8 → Dihydroxyacetone phosphate + Menaquinol 8  (cytosol)
   Genes: SA01_RS10265 or (SA01_RS13195 and (WP_000667161.1 or SA01_RS13190))

140. glycerol-3-phosphate dehydrogenase (demethylmenaquinone-8) (G3PD7), EC 1.1.99.5
   2-Demethylmenaquinone 8 + Glycerol 3-phosphate → 2-Demethylmenaquinol 8 + Dihydroxyacetone phosphate  (cytosol)
   Genes: SA01_RS10265 or (SA01_RS13195 and (SA01_RS13190 or WP_000667161.1))

141. glycerol 3 phosphate dehydrogenase FAD irreversible (G3PD8i)
   FAD + Glycerol 3-phosphate → Dihydroxyacetone phosphate + FADH2  (cytosol)
   Genes: (SA01_RS13190 or WP_000667161.1) or SA01_RS10265 or SA01_RS13195 or WP_000448178.1

142. Phosphatidylserine syntase (n-C14:0) (PSSA140), EC 2.7.8.8
   CDP-1,2-ditetradecanoylglycerol + L-serine → CMP + H+ + phosphatidylserine (ditetradecanoyl, n-C14:0)  (cytosol)
   Genes: SA01_RS11505

143. Phosphatidylserine decarboxylase (n-C14:0) (PSD140), EC 4.1.1.65
   H+ + phosphatidylserine (ditetradecanoyl, n-C14:0) → CO2 + phosphatidylethanolamine (ditetradecanoyl, n-C14:0)  (cytosol)
   Genes: SA01_RS18535

144. N-Acyl-L-amino-acid amidohydrolase (ALAAH)
   N-Acyl-L-amino acid + H2O ⇌ R total + H+ + L-2-Amino acid  (cytosol)
   Genes: WP_001277822.1

145. CDP-choline:1-alkyl-2-acetylglycerol cholinephosphotransferase (CDPCCPT)
   1-Alkyl-2-acetyl-sn-glycerol + CDPcholine ⇌ 2-Acetyl-1-alkyl-sn-glycero-3-phosphocholine + CMP + H+  (cytosol)
   Genes: WP_000052221.1

146. diacylglycerol kinase (n-C12:0) (DAGK120), EC 2.7.1.107
   1,2-Diacyl-sn-glycerol (didodecanoyl, n-C12:0) + ATP → ADP + H+ + 1,2-didodecanoyl-sn-glycerol 3-phosphate  (cytosol)
   Genes: WP_000002900.1 or SA01_RS14680

147. diacylglycerol kinase (n-C14:0) (DAGK140), EC 2.7.1.107
   1,2-Diacyl-sn-glycerol (ditetradecanoyl, n-C14:0) + ATP → ADP + H+ + 1,2-ditetradecanoyl-sn-glycerol 3-phosphate  (cytosol)
   Genes: WP_000002900.1 or SA01_RS14680

148. diacylglycerol kinase (n-C14:1) (DAGK141), EC 2.7.1.107
   1,2-Diacyl-sn-glycerol (ditetradec-7-enoyl, n-C14:1) + ATP → ADP + H+ + 1,2-ditetradec-7-enoyl-sn-glycerol 3-phosphate  (cytosol)
   Genes: SA01_RS14680 or WP_000002900.1

149. diacylglycerol kinase (n-C16:0) (DAGK160), EC 2.7.1.107
   1,2-Diacyl-sn-glycerol (dihexadecanoyl, n-C16:0) + ATP → ADP + H+ + 1,2-dihexadecanoyl-sn-glycerol 3-phosphate  (cytosol)
   Genes: WP_000002900.1 or SA01_RS14680

150. diacylglycerol kinase (n-C16:1) (DAGK161), EC 2.7.1.107
   1,2-Diacyl-sn-glycerol (dihexadec-9-enoyl, n-C16:1) + ATP → ADP + H+ + 1,2-dihexadec-9-enoyl-sn-glycerol 3-phosphate  (cytosol)
   Genes: WP_000002900.1 or SA01_RS14680

151. diacylglycerol kinase (n-C18:0) (DAGK180), EC 2.7.1.107
   1,2-Diacyl-sn-glycerol (dioctadecanoyl, n-C18:0) + ATP → ADP + H+ + 1,2-dioctadecanoyl-sn-glycerol 3-phosphate  (cytosol)
   Genes: WP_000002900.1 or SA01_RS14680

152. diacylglycerol kinase (n-C18:1) (DAGK181), EC 2.7.1.107
   1,2-Diacyl-sn-glycerol (dioctadec-11-enoyl, n-C18:1) + ATP → ADP + H+ + 1,2-dioctadec-11-enoyl-sn-glycerol 3-phosphate  (cytosol)
   Genes: WP_000002900.1 or SA01_RS14680

153. Ethanolamine-Phosphate Cytidylyltransferase (EPCTX), EC 2.7.7.14
   (2-Aminoethyl)phosphonate + CTP + H+ → CMP-2-aminoethylphosphonate + Diphosphate  (cytosol)
   Genes: SA01_RS09620

154. Glycerophosphodiester Phosphodiesterase (Glycerophosphocholine) (GPDDA1), EC 3.1.4.2, 3.1.4.46
   sn-Glycero-3-phosphocholine + H2O → Choline + Glycerol 3-phosphate + H+  (cytosol)
   Genes: (SA01_RS10395 or WP_000073548.1 or WP_000858952.1) or SA01_RS13205

155. Choline dehydrogenase (NADP) (CHOLDH)
   Choline + NADP+ ⇌ betaine aldehyde + H+ + NADPH  (cytosol)
   Genes: SA01_RS17085 or SA01_RS18005 or WP_000864936.1 or WP_000152567.1 or SA01_RS25705

156. Phosphatidylcholine:Sterol O-Acyltransferase (HMR_0634), EC 2.3.1.43
   cholesterol + Phosphatidylcholine → lysophosphatidylcholine + cholesterol ester  (cytosol)
   Genes: WP_000118931.1 or SA01_RS26470

157. Lysolecithin 2,3-acylmutase (LPCHOL23AM)
   2-Acyl-Sn-Glycero-3-Phosphocholine ⇌ lysophosphatidylcholine  (cytosol)
   Genes: SA01_RS11030 or WP_000071169.1

158. anteisoheptadecanoyl-Diacylglycerol kinase (IAHDGK), EC 2.7.1.107
   1,2-Dianteisoheptadecanoyl-sn-glycerol + ATP → ADP + H+ + 1,2-dianteisoheptadecanoyl-sn-glycerol 3-phosphate (14-methyl-hexadecanoyl, anteiso-C17)  (cytosol)
   Genes: WP_000002900.1 or SA01_RS14680

159. anteisopentadecanoyl-Diacylglycerol kinase (IAPDGK), EC 2.7.1.107
   1,2-Dianteisopentadecanoyl-sn-glycerol + ATP → ADP + H+ + 1,2-dianteisopentadecanoyl-sn-glycerol 3-phosphate (12-methyl-tetradecanoyl, anteiso-C15)  (cytosol)
   Genes: SA01_RS14680 or WP_000002900.1

160. isoheptadecanoyl-Diacylglycerol kinase (IHDGK), EC 2.7.1.107
   1,2-Diisoheptadecanoyl-sn-glycerol + ATP → ADP + H+ + 1,2-diisoheptadecanoyl-sn-glycerol 3-phosphate (15-methyl-hexadecanoyl, iso-C17)  (cytosol)
   Genes: WP_000002900.1 or SA01_RS14680

161. isohexadecanoyl-Diacylglycerol kinase (IHXDGK), EC 2.7.1.107
   1,2-Diisohexadecanoyl-sn-glycerol + ATP → ADP + H+ + 1,2-diisohexadecanoyl-sn-glycerol 3-phosphate (14-methyl-pentadecanoyl, iso-C16)  (cytosol)
   Genes: WP_000002900.1 or SA01_RS14680

162. isopentadecanoyl-Diacylglycerol kinase (IPDGK), EC 2.7.1.107
   1,2-Diisopentadecanoyl-sn-glycerol + ATP → ADP + H+ + 1,2-diisopentadecanoyl-sn-glycerol 3-phosphate (13-methyl-tetradecanoyl, iso-C15)  (cytosol)
   Genes: SA01_RS14680 or WP_000002900.1

163. isotetradecanoyl-Diacylglycerol kinase (ITDGK), EC 2.7.1.107
   1,2-Diisotetradecanoyl-sn-glycerol + ATP → ADP + H+ + 1,2-diisotetradecanoyl-sn-glycerol 3-phosphate (12-methyl-tridecanoyl, iso-C14)  (cytosol)
   Genes: SA01_RS14680 or WP_000002900.1

164. Lysophospholipase L1 (2-acylglycerophosphoethanolamine, n-C12:0) (LPLIPAL1E120), EC 3.1.1.5
   1-Acyl-sn-glycero-3-phosphoethanolamine (n-C12:0) + H2O → laurate + sn-Glycero-3-phosphoethanolamine + H+  (cytosol)
   Genes: SA01_RS24480 or WP_000487685.1

165. Glycerophosphodiester phosphodiesterase (Glycerophosphoethanolamine) (GPDDA2), EC 3.1.4.46
   sn-Glycero-3-phosphoethanolamine + H2O → Ethanolamine + Glycerol 3-phosphate + H+  (cytosol)
   Genes: (SA01_RS10395 or WP_000073548.1 or WP_000858952.1) or SA01_RS13205

166. Lysophospholipase L1 (2-acylglycerophosphoethanolamine, n-C14:0) (LPLIPAL1E140), EC 3.1.1.5
   1-Acyl-sn-glycero-3-phosphoethanolamine (n-C14:0) + H2O → sn-Glycero-3-phosphoethanolamine + H+ + tetradecanoate (n-C14:0)  (cytosol)
   Genes: SA01_RS24480 or WP_000487685.1

167. Lysophospholipase L1 (2-acylglycerophosphoethanolamine, n-C14:1) (LPLIPAL1E141), EC 3.1.1.5
   1-Acyl-sn-glycero-3-phosphoethanolamine (n-C14:1) + H2O → sn-Glycero-3-phosphoethanolamine + H+ + tetradecenoate (n-C14:1)  (cytosol)
   Genes: SA01_RS24480 or WP_000487685.1

168. Lysophospholipase L1 (2-acylglycerophosphoethanolamine, n-C16:0) (LPLIPAL1E160), EC 3.1.1.5
   1-Acyl-sn-glycero-3-phosphoethanolamine (n-C16:0) + H2O → sn-Glycero-3-phosphoethanolamine + H+ + Hexadecanoate (n-C16:0)  (cytosol)
   Genes: WP_000487685.1 or SA01_RS24480

169. Lysophospholipase L1 (2-acylglycerophosphoethanolamine, n-C16:1) (LPLIPAL1E161), EC 3.1.1.5
   1-Acyl-sn-glycero-3-phosphoethanolamine (n-C16:1) + H2O → sn-Glycero-3-phosphoethanolamine + H+ + Hexadecenoate (n-C16:1)  (cytosol)
   Genes: SA01_RS24480 or WP_000487685.1

170. Lysophospholipase L1 (2-acylglycerophosphoethanolamine, n-C18:0) (LPLIPAL1E180), EC 3.1.1.5
   1-Acyl-sn-glycero-3-phosphoethanolamine (n-C18:0) + H2O → sn-Glycero-3-phosphoethanolamine + H+ + octadecanoate (n-C18:0)  (cytosol)
   Genes: SA01_RS24480 or WP_000487685.1

171. Lysophospholipase L1 (2-acylglycerophosphoethanolamine, n-C18:1) (LPLIPAL1E181), EC 3.1.1.5
   1-Acyl-sn-glycero-3-phosphoethanolamine (n-C18:1) + H2O → sn-Glycero-3-phosphoethanolamine + H+ + octadecenoate (n-C18:1)  (cytosol)
   Genes: WP_000487685.1 or SA01_RS24480

172. Lysophospholipase L1 (2-acylglycerophosphoglycerol, n-C12:0) (LPLIPAL1G120), EC 3.1.1.5
   1-Acyl-sn-glycero-3-phosphoglycerol (n-C12:0) + H2O → laurate + Glycerophosphoglycerol + H+  (cytosol)
   Genes: SA01_RS24480 or WP_000487685.1

173. Glycerophosphodiester phosphodiesterase (Glycerophosphoglycerol) (GPDDA4), EC 3.1.4.46
   Glycerophosphoglycerol + H2O → Glycerol 3-phosphate + Glycerol + H+  (cytosol)
   Genes: (WP_000073548.1 or WP_000858952.1 or SA01_RS10395) or SA01_RS13205

174. Lysophospholipase L1 (2-acylglycerophosphoglycerol, n-C14:0) (LPLIPAL1G140), EC 3.1.1.5
   1-Acyl-sn-glycero-3-phosphoglycerol (n-C14:0) + H2O → Glycerophosphoglycerol + H+ + tetradecanoate (n-C14:0)  (cytosol)
   Genes: SA01_RS24480 or WP_000487685.1

175. Lysophospholipase L1 (2-acylglycerophosphoglycerol, n-C14:1) (LPLIPAL1G141), EC 3.1.1.5
   1-Acyl-sn-glycero-3-phosphoglycerol (n-C14:1) + H2O → Glycerophosphoglycerol + H+ + tetradecenoate (n-C14:1)  (cytosol)
   Genes: WP_000487685.1 or SA01_RS24480

176. Lysophospholipase L1 (2-acylglycerophosphoglycerol, n-C16:0) (LPLIPAL1G160), EC 3.1.1.5
   1-Acyl-sn-glycero-3-phosphoglycerol (n-C16:0) + H2O → Glycerophosphoglycerol + H+ + Hexadecanoate (n-C16:0)  (cytosol)
   Genes: WP_000487685.1 or SA01_RS24480

177. Lysophospholipase L1 (2-acylglycerophosphoglycerol, n-C16:1) (LPLIPAL1G161), EC 3.1.1.5
   1-Acyl-sn-glycero-3-phosphoglycerol (n-C16:1) + H2O → Glycerophosphoglycerol + H+ + Hexadecenoate (n-C16:1)  (cytosol)
   Genes: SA01_RS24480 or WP_000487685.1

178. Lysophospholipase L1 (2-acylglycerophosphoglycerol, n-C18:0) (LPLIPAL1G180), EC 3.1.1.5
   1-Acyl-sn-glycero-3-phosphoglycerol (n-C18:0) + H2O → Glycerophosphoglycerol + H+ + octadecanoate (n-C18:0)  (cytosol)
   Genes: WP_000487685.1 or SA01_RS24480

179. Lysophospholipase L1 (2-acylglycerophosphoglycerol, n-C18:1) (LPLIPAL1G181), EC 3.1.1.5
   1-Acyl-sn-glycero-3-phosphoglycerol (n-C18:1) + H2O → Glycerophosphoglycerol + H+ + octadecenoate (n-C18:1)  (cytosol)
   Genes: WP_000487685.1 or SA01_RS24480

180. Lysophospholipase L2 (2-acylglycerophosphotidate, n-C12:0) (LPLIPAL2A120), EC 3.1.1.5
   2-dodecanoyl-sn-glycerol 3-phosphate + H2O → laurate + Glycerol 3-phosphate + 2 H+  (cytosol)
   Genes: WP_000487685.1 or SA01_RS24480

181. Lysophospholipase L2 (2-acylglycerophosphotidate, n-C14:0) (LPLIPAL2A140), EC 3.1.1.5
   2-tetradecanoyl-sn-glycerol 3-phosphate + H2O → Glycerol 3-phosphate + 2 H+ + tetradecanoate (n-C14:0)  (cytosol)
   Genes: SA01_RS24480 or WP_000487685.1

182. Lysophospholipase L2 (2-acylglycerophosphotidate, n-C14:1) (LPLIPAL2A141), EC 3.1.1.5
   2-tetradec-7-enoyl-sn-glycerol 3-phosphate + H2O → Glycerol 3-phosphate + 2 H+ + tetradecenoate (n-C14:1)  (cytosol)
   Genes: SA01_RS24480 or WP_000487685.1

183. Lysophospholipase L2 (2-acylglycerophosphotidate, n-C16:0) (LPLIPAL2A160), EC 3.1.1.5
   2-hexadecanoyl-sn-glycerol 3-phosphate + H2O → Glycerol 3-phosphate + 2 H+ + Hexadecanoate (n-C16:0)  (cytosol)
   Genes: SA01_RS24480 or WP_000487685.1

184. Lysophospholipase L2 (2-acylglycerophosphotidate, n-C16:1) (LPLIPAL2A161), EC 3.1.1.5
   2-hexadec-9-enoyl-sn-glycerol 3-phosphate + H2O → Glycerol 3-phosphate + 2 H+ + Hexadecenoate (n-C16:1)  (cytosol)
   Genes: WP_000487685.1 or SA01_RS24480

185. Lysophospholipase L2 (2-acylglycerophosphotidate, n-C18:0) (LPLIPAL2A180), EC 3.1.1.5
   2-octadecanoyl-sn-glycerol 3-phosphate + H2O → Glycerol 3-phosphate + 2 H+ + octadecanoate (n-C18:0)  (cytosol)
   Genes: SA01_RS24480 or WP_000487685.1

186. Lysophospholipase L2 (2-acylglycerophosphotidate, n-C18:1) (LPLIPAL2A181), EC 3.1.1.5
   2-octadec-11-enoyl-sn-glycerol 3-phosphate + H2O → Glycerol 3-phosphate + 2 H+ + octadecenoate (n-C18:1)  (cytosol)
   Genes: WP_000487685.1 or SA01_RS24480

187. Lysophospholipase L2 (2-acylglycerophosphoethanolamine, n-C12:0) (LPLIPAL2E120), EC 3.1.1.5
   2-Acyl-sn-glycero-3-phosphoethanolamine (n-C12:0) + H2O → laurate + sn-Glycero-3-phosphoethanolamine + H+  (cytosol)
   Genes: WP_000487685.1 or SA01_RS24480

188. Lysophospholipase L2 (2-acylglycerophosphoethanolamine, n-C14:0) (LPLIPAL2E140), EC 3.1.1.5
   2-Acyl-sn-glycero-3-phosphoethanolamine (n-C14:0) + H2O → sn-Glycero-3-phosphoethanolamine + H+ + tetradecanoate (n-C14:0)  (cytosol)
   Genes: WP_000487685.1 or SA01_RS24480

189. Lysophospholipase L2 (2-acylglycerophosphoethanolamine, n-C14:1) (LPLIPAL2E141), EC 3.1.1.5
   2-Acyl-sn-glycero-3-phosphoethanolamine (n-C14:1) + H2O → sn-Glycero-3-phosphoethanolamine + H+ + tetradecenoate (n-C14:1)  (cytosol)
   Genes: SA01_RS24480 or WP_000487685.1

190. Lysophospholipase L2 (2-acylglycerophosphoethanolamine, n-C16:0) (LPLIPAL2E160), EC 3.1.1.5
   2-Acyl-sn-glycero-3-phosphoethanolamine (n-C16:0) + H2O → sn-Glycero-3-phosphoethanolamine + H+ + Hexadecanoate (n-C16:0)  (cytosol)
   Genes: WP_000487685.1 or SA01_RS24480

191. Lysophospholipase L2 (2-acylglycerophosphoethanolamine, n-C16:1) (LPLIPAL2E161), EC 3.1.1.5
   2-Acyl-sn-glycero-3-phosphoethanolamine (n-C16:1) + H2O → sn-Glycero-3-phosphoethanolamine + H+ + Hexadecenoate (n-C16:1)  (cytosol)
   Genes: SA01_RS24480 or WP_000487685.1

192. Lysophospholipase L2 (2-acylglycerophosphoethanolamine, n-C18:0) (LPLIPAL2E180), EC 3.1.1.5
   2-Acyl-sn-glycero-3-phosphoethanolamine (n-C18:0) + H2O → sn-Glycero-3-phosphoethanolamine + H+ + octadecanoate (n-C18:0)  (cytosol)
   Genes: SA01_RS24480 or WP_000487685.1

193. Lysophospholipase L2 (2-acylglycerophosphoethanolamine, n-C18:1) (LPLIPAL2E181), EC 3.1.1.5
   2-Acyl-sn-glycero-3-phosphoethanolamine (n-C18:1) + H2O → sn-Glycero-3-phosphoethanolamine + H+ + octadecenoate (n-C18:1)  (cytosol)
   Genes: WP_000487685.1 or SA01_RS24480

194. Lysophospholipase L2 (2-acylglycerophosphoglycerol, n-C12:0) (LPLIPAL2G120), EC 3.1.1.5
   2-Acyl-sn-glycero-3-phosphoglycerol (n-C12:0) + H2O → laurate + Glycerophosphoglycerol + H+  (cytosol)
   Genes: WP_000487685.1 or SA01_RS24480

195. Lysophospholipase L2 (2-acylglycerophosphoglycerol, n-C14:0) (LPLIPAL2G140), EC 3.1.1.5
   2-Acyl-sn-glycero-3-phosphoglycerol (n-C14:0) + H2O → Glycerophosphoglycerol + H+ + tetradecanoate (n-C14:0)  (cytosol)
   Genes: WP_000487685.1 or SA01_RS24480

196. Lysophospholipase L2 (2-acylglycerophosphoglycerol, n-C14:1) (LPLIPAL2G141), EC 3.1.1.5
   2-Acyl-sn-glycero-3-phosphoglycerol (n-C14:1) + H2O → Glycerophosphoglycerol + H+ + tetradecenoate (n-C14:1)  (cytosol)
   Genes: WP_000487685.1 or SA01_RS24480

197. Lysophospholipase L2 (2-acylglycerophosphoglycerol, n-C16:0) (LPLIPAL2G160), EC 3.1.1.5
   2-Acyl-sn-glycero-3-phosphoglycerol (n-C16:0) + H2O → Glycerophosphoglycerol + H+ + Hexadecanoate (n-C16:0)  (cytosol)
   Genes: WP_000487685.1 or SA01_RS24480

198. Lysophospholipase L2 (2-acylglycerophosphoglycerol, n-C16:1) (LPLIPAL2G161), EC 3.1.1.5
   2-Acyl-sn-glycero-3-phosphoglycerol (n-C16:1) + H2O → Glycerophosphoglycerol + H+ + Hexadecenoate (n-C16:1)  (cytosol)
   Genes: WP_000487685.1 or SA01_RS24480

199. Lysophospholipase L2 (2-acylglycerophosphoglycerol, n-C18:0) (LPLIPAL2G180), EC 3.1.1.5
   2-Acyl-sn-glycero-3-phosphoglycerol (n-C18:0) + H2O → Glycerophosphoglycerol + H+ + octadecanoate (n-C18:0)  (cytosol)
   Genes: SA01_RS24480 or WP_000487685.1

200. Lysophospholipase L2 (2-acylglycerophosphoglycerol, n-C18:1) (LPLIPAL2G181), EC 3.1.1.5
   2-Acyl-sn-glycero-3-phosphoglycerol (n-C18:1) + H2O → Glycerophosphoglycerol + H+ + octadecenoate (n-C18:1)  (cytosol)
   Genes: WP_000487685.1 or SA01_RS24480

201. Serine-phosphoethanolamine ethanolaminephosphohydrolase (SERPEAPH)
   H2O + Serine phosphoethanolamine ⇌ O-phosphonatoethanaminium(1-) + H+ + L-serine  (cytosol)
   Genes: SA01_RS24035

202. Phosphoethanolamine Cytidyltransferase (PETHCT), EC 2.7.7.14
   CTP + O-phosphonatoethanaminium(1-) + H+ → CDP-ethanolamine(1-) + Diphosphate  (cytosol)
   Genes: SA01_RS09620

203. Alkyl Acylglycerol Phosphoethanolamine Transferase (AGLPET)
   1-alkyl 2-acylglycerol + CDP-ethanolamine(1-) + H+ → 1-alkyl 2-acylglycerol 3-phosphoethanolamine + CMP + H2O  (cytosol)
   Genes: SA01_RS08820 or WP_000964138.1

204. S-Adenosyl-L-Methionine:Ethanolamine-Phosphate N-Methyltransferase (r0480), EC 2.1.1.103
   S-Adenosyl-L-methionine + O-phosphonatoethanaminium(1-) ⇌ N-methylethanolaminium phosphate(1-) + S-Adenosyl-L-homocysteine + H+  (cytosol)
   Genes: WP_000138962.1

205. CTP:N-methylethanolamine-phosphate cytidylyltransferase (MEAPCT)
   N-methylethanolaminium phosphate(1-) + CTP + H+ ⇌ CDP-N-methylethanolamine + Diphosphate  (cytosol)
   Genes: SA01_RS07540 or WP_000741640.1